Organism: Streptomyces qaidamensis. Proteins placed by automatic annotation (unreviewed entries).

Sub-pathway: (S)-ureidoglycolate from allantoate (aminidohydrolase route)
Step 1 of 1: allantoicase (EC 3.5.3.4). Genes: alc (A4E84_32390, A0A143C8M6)
  allantoate + H2O = (S)-ureidoglycolate + urea [RHEA:11016]

Pathway: (S)-allantoin degradation (nitrogen metabolism) in Streptomyces qaidamensis.
